Organism: Glossina morsitans morsitans. Proteins placed by automatic annotation (unreviewed entries).

Sub-pathway: S-adenosyl-L-methionine from L-methionine
Step 1 of 1: methionine adenosyltransferase (EC 2.5.1.6). Genes: D3TPX3, GMOY012020 (A0A1B0GFE1)
  L-methionine + ATP + H2O = S-adenosyl-L-methionine + phosphate + diphosphate [RHEA:21080]

Pathway: S-adenosyl-L-methionine biosynthesis (amino-acid biosynthesis) in Glossina morsitans morsitans.
